p53 signaling pathway - Hemicordylus capensis (graceful crag lizard)
KEGG pathway hcg04115
Organism: Hemicordylus capensis (graceful crag lizard) (Eukaryotes > Animals > Reptiles > Squamata)
Projected from a reference pathway through KEGG orthologs, so not all of it need apply to this organism.
Class: Cellular Processes > Cell growth and death

p53 activation is induced by a number of stress signals, including DNA damage, oxidative stress and activated oncogenes. The p53 protein is employed as a transcriptional activator of p53-regulated genes. This results in three major outputs; cell cycle arrest, cellular senescence or apoptosis. Other p53-regulated gene functions communicate with adjacent cells, repair the damaged DNA or set up positive and negative feedback loops that enhance or attenuate the functions of the p53 protein and integrate these stress responses with other signal transduction pathways.

Interactions and regulation (reference wiring, genes placed by orthology)
  Key: -> activation, -| inhibition, => induced expression, =| repressed expression, --- binding, -+- dissociation, ..> indirect effect, -/- lost interaction, ... state change.
  ATM -> CHEK2; 128331404 [TP53]/128331417 [TP53] (phosphorylation)
  CHEK2 -> 128331404 [TP53]/128331417 [TP53] (phosphorylation)
  128331404 [TP53]/128331417 [TP53] -> MDM2
  128331404 [TP53]/128331417 [TP53] => CDKN1A/128328365 [CDKN1A]; SFN; RPRM/128344039 [RPRM]; GADD45A/GADD45B/GADD45G; GTSE1; FAS; PIDD1; 128333513 [TNFRSF10A_B]/128340731 [TNFRSF10A_B]; 128329391 [BAX]/128331435 [BAX]; PMAIP1; EI24; SHISA5; 128340040 [PERP]/128342154 [PERP]; ZMAT3; SIAH1; IGFBP3; SERPINE1; ADGRB1; CD82; THBS1; DDB2; RRM2B/RRM2; SESN1 group (SESN1, SESN3, SESN2, 128335674 [SESN1_3]); PTEN; TSC2; STEAP3; MDM2; COP1; RCHY1; CCNG1/CCNG2; PPM1D; TP73; SIVA1; AIFM2; ZNF385A
  SFN -| the complex of CDK1 + CCNB1/CCNB2
  CDKN1A/128328365 [CDKN1A] -| the complex of CDK4/CDK6 + CCND1/CCND2/CCND3; the complex of CDK2 + CCNE2/CCNE1
  GADD45A/GADD45B/GADD45G -| the complex of CDK1 + CCNB1/CCNB2
  SIVA1 -| BCL2L1; BCL2
  BCL2 -| 128329391 [BAX]/128331435 [BAX]
  BCL2L1 -| 128329391 [BAX]/128331435 [BAX]
  SIAH1 ..> 128330005 [CYC]/128333259 [CYC]/128334788 [CYC]
  128330005 [CYC]/128333259 [CYC]/128334788 [CYC] -> CASP9
  CASP9 -> CASP3
  IGFBP3 -| IGF1
  ATR -> CHEK1; 128331404 [TP53]/128331417 [TP53] (phosphorylation)
  CHEK1 -> 128331404 [TP53]/128331417 [TP53] (phosphorylation)
  BID ..> 128330005 [CYC]/128333259 [CYC]/128334788 [CYC]
  APAF1 -> CASP9
  MDM4 -> MDM2
  MDM4 -| 128331404 [TP53]/128331417 [TP53]
  PPP1R13L -| 128331404 [TP53]/128331417 [TP53]

Genes
  RRM2B (128322059): ribonucleoside-diphosphate reductase subunit M2 B isoform X1 [K10808; EC 1.17.4.1]
  CDKN1A (128322404): cyclin-dependent kinase inhibitor 1 isoform X1 [K06625]
  CCNE2 (128322726): G1/S-specific cyclin-E2 isoform X1 [K06626]
  CCND3 (128322958): G1/S-specific cyclin-D3 isoform X1 [K10152]
  ADGRB1 (128323386): adhesion G protein-coupled receptor B1 isoform X1 [K04596]
  MDM4 (128323502): protein Mdm4 isoform X1 [K10127]
  BCL2 (128323552): apoptosis regulator Bcl-2 isoform X1 [K02161]
  COP1 (128323660): E3 ubiquitin-protein ligase COP1 isoform X1 [K10143; EC 2.3.2.27]
  GADD45A (128323870): growth arrest and DNA damage-inducible protein GADD45 alpha [K04402]
  BCL2L1 (128324344): bcl-2-like protein 1 [K04570]
  GORAB (128324820): RAB6-interacting golgin isoform X1 [K19748]
  BID (128325639): BH3-interacting domain death agonist isoform X1 [K04726]
  CCND2 (128326250): G1/S-specific cyclin-D2 [K10151]
  CASP3 (128326507): caspase-3 [K02187; EC 3.4.22.56]
  MDM2 (128327319): E3 ubiquitin-protein ligase Mdm2 isoform X1 [K06643; EC 2.3.2.27]
  DDB2 (128327518): DNA damage-binding protein 2 isoform X1 [K10140]
  SIVA1 (128327979): apoptosis regulatory protein Siva [K22744]
  CCNG2 (128327997): cyclin-G2 isoform X1 [K10146]
  THBS1 (128328019): thrombospondin-1 isoform X1 [K16857]
  IGF1 (128328058): insulin-like growth factor I isoform X1 [K05459]
  APAF1 (128328158): apoptotic protease-activating factor 1 isoform X1 [K02084]
  GTSE1 (128328215): G2 and S phase-expressed protein 1 isoform X1 [K10129]
  128328365: cyclin-dependent kinase inhibitor 1A [K06625]
  128329391: apoptosis regulator BAX [K02159]
  RCHY1 (128329506): RING finger and CHY zinc finger domain-containing protein 1 isoform X1 [K10144; EC 2.3.2.27]
  SERPINE1 (128329886): plasminogen activator inhibitor 1 [K03982]
  CDK6 (128329893): cyclin-dependent kinase 6 isoform X1 [K02091; EC 2.7.11.22]
  128330005: cytochrome c [K08738]
  STEAP3 (128331106): metalloreductase STEAP3 [K10142; EC 1.16.1.-]
  128331404: tumor protein p53 [K04451]
  128331417: tumor protein p53 [K04451]
  128331435: apoptosis regulator BAX [K02159]
  IGFBP3 (128331974): insulin-like growth factor-binding protein 3 [K10138]
  SFN (128332466): 14-3-3 protein sigma [K06644]
  SESN2 (128332664): sestrin-2 isoform X1 [K20394]
  128333259: cytochrome c [K08738]
  PPP1R13L (128333292): relA-associated inhibitor isoform X1 [K27356]
  128333513: tumor necrosis factor receptor superfamily member 10B-like isoform X1 [K04722]
  CHEK1 (128333804): serine/threonine-protein kinase Chk1 isoform X1 [K02216; EC 2.7.11.1]
  EI24 (128333882): etoposide-induced protein 2.4 homolog [K10134]
  SIAH1 (128334220): E3 ubiquitin-protein ligase SIAH1 isoform X1 [K04506; EC 2.3.2.27]
  CCNE1 (128334498): G1/S-specific cyclin-E1 [K06626]
  128334788: cytochrome c [K08738]
  CCNB2 (128334799): G2/mitotic-specific cyclin-B2 isoform X1 [K21770]
  128335674: sestrin 1/3 [K10141]
  PPM1D (128335811): protein phosphatase 1D [K10147; EC 3.1.3.16]
  TSC2 (128336398): tuberin isoform X1 [K07207]
  CHEK2 (128338126): serine/threonine-protein kinase Chk2 isoform X1 [K06641; EC 2.7.11.1]
  CASP9 (128338453): caspase-9 [K04399; EC 3.4.22.62]
  TP73 (128338646): tumor protein p73 [K10148]
  CCND1 (128339433): G1/S-specific cyclin-D1 [K04503]
  CD82 (128339557): CD82 antigen [K06509]
  128340040: TP53 apoptosis effector [K10136]
  RPRM (128340168): protein reprimo [K10128]
  PIDD1 (128340467): p53-induced death domain-containing protein 1 [K10130]
  128340731: tumor necrosis factor receptor superfamily member 22-like isoform X1 [K04722]
  RRM2 (128341012): ribonucleoside-diphosphate reductase subunit M2 [K10808; EC 1.17.4.1]
  GADD45B (128341723): growth arrest and DNA damage-inducible protein GADD45 beta [K04402]
  CCNB1 (128341741): G2/mitotic-specific cyclin-B1 [K05868]
  PMAIP1 (128341908): phorbol-12-myristate-13-acetate-induced protein 1 [K10131]
  128342154: TP53 apoptosis effector [K10136]
  128344039: reprimo, TP53-dependent G2 arrest mediator candidate [K10128]
  ZNF385A (128345152): zinc finger protein 385A isoform X1 [K26543]
  SESN1 (128345455): sestrin-1 isoform X1 [K10141]
  SHISA5 (128345602): protein shisa-5 [K10135]
  CCNG1 (128345774): cyclin-G1 [K10145]
  GADD45G (128347113): growth arrest and DNA damage-inducible protein GADD45 gamma [K04402]
  CDK4 (128347326): cyclin-dependent kinase 4 [K02089; EC 2.7.11.22]
  CDK2 (128347759): cyclin-dependent kinase 2 [K02206; EC 2.7.11.22]
  CDK1 (128348720): cyclin-dependent kinase 1 [K02087; EC 2.7.11.22, 2.7.11.23]
  SESN3 (128349740): sestrin-3 isoform X1 [K10141]
  ATR (128349828): serine/threonine-protein kinase ATR isoform X1 [K06640; EC 2.7.11.1]
  PTEN (128350000): phosphatidylinositol 3,4,5-trisphosphate 3-phosphatase and dual-specificity protein phosphatase PTEN [K01110; EC 3.1.3.16, 3.1.3.48, 3.1.3.67]
  FAS (128351224): tumor necrosis factor receptor superfamily member 6 [K04390]
  ATM (128351429): serine-protein kinase ATM [K04728; EC 2.7.11.1]
  ZMAT3 (128351625): zinc finger matrin-type protein 3 isoform X1 [K10137]
  AIFM2 (128352260): ferroptosis suppressor protein 1 isoform X1 [K22745]

Related pathways
  Cell cycle; Apoptosis; Cellular senescence
